Organism: Candidatus Planktophila vernalis. Proteins placed by automatic annotation (unreviewed entries).

Sub-pathway: L-tryptophan from chorismate
Step 1 of 5: anthranilate synthase (EC 4.1.3.27). Genes: trpE (A7sIIA15_04135, A0A249KTG6)
  chorismate + L-glutamine = anthranilate + pyruvate + L-glutamate + H(+) [RHEA:21732]
Step 2 of 5: anthranilate phosphoribosyltransferase (EC 2.4.2.18). Genes: trpD (A7sIIA15_03205, A0A249KV06)
  N-(5-phospho-beta-D-ribosyl)anthranilate + diphosphate = 5-phospho-alpha-D-ribose 1-diphosphate + anthranilate [RHEA:11768]
Step 4 of 5: indole-3-glycerol-phosphate synthase (EC 4.1.1.48). Genes: trpC (A7sIIA15_04130, A0A249KTF8)
  1-(2-carboxyphenylamino)-1-deoxy-D-ribulose 5-phosphate + H(+) = (1S,2R)-1-C-(indol-3-yl)glycerol 3-phosphate + CO2 + H2O [RHEA:23476]
Step 5 of 5: tryptophan synthase (EC 4.2.1.20). Genes: trpA (A7sIIA15_04120, A0A249KTF3), trpB (A7sIIA15_04125, A0A249KTL9)
  (1S,2R)-1-C-(indol-3-yl)glycerol 3-phosphate + L-serine = D-glyceraldehyde 3-phosphate + L-tryptophan + H2O [RHEA:10532]

Pathway: L-tryptophan biosynthesis (amino-acid biosynthesis) in Candidatus Planktophila vernalis.
